# Lipoic acid metabolism - Gallus gallus (chicken)
KEGG pathway gga00785
Organism: Gallus gallus (chicken) (Eukaryotes > Animals > Birds > Galliformes)
Derived from the reference map by orthology, which does not show that the pathway is active here.
Class: Metabolism > Metabolism of cofactors and vitamins

[Pyruvate oxidation, pyruvate => acetyl-CoA (module M00307, complete in this genome)]
1. Pyruvate + Thiamin diphosphate => 2-(alpha-Hydroxyethyl)thiamine diphosphate. Pyruvate + Thiamin diphosphate <=> 2-(alpha-Hydroxyethyl)thiamine diphosphate + CO2 (R00014, EC 1.2.4.1). Catalysed by pyruvate dehydrogenase E1 component subunit alpha: PDHA2 (418610); pyruvate dehydrogenase E1 component subunit beta: PDHB (416066).
2. 2-(alpha-Hydroxyethyl)thiamine diphosphate + Enzyme N6-(lipoyl)lysine <=> [Dihydrolipoyllysine-residue acetyltransferase] S-acetyldihydrolipoyllysine + Thiamin diphosphate (R03270, EC 1.2.4.1). Catalysed by pyruvate dehydrogenase E1 component subunit alpha: PDHA2; pyruvate dehydrogenase E1 component subunit beta: PDHB.
3. [Dihydrolipoyllysine-residue acetyltransferase] S-acetyldihydrolipoyllysine => Acetyl-CoA + Enzyme N6-(dihydrolipoyl)lysine. Acetyl-CoA + Enzyme N6-(dihydrolipoyl)lysine <=> CoA + [Dihydrolipoyllysine-residue acetyltransferase] S-acetyldihydrolipoyllysine (R02569, EC 2.3.1.12). Catalysed by pyruvate dehydrogenase E2 component (dihydrolipoyllysine-residue acetyltransferase): DLAT (419796).
Alternative to steps 1-3: Pyruvate => Acetyl-CoA. Pyruvate + CoA + NAD+ <=> Acetyl-CoA + CO2 + NADH + H+ (R00209, EC 1.2.1.104). Catalysed by pyruvate dehydrogenase E1 component subunit alpha: PDHA2; pyruvate dehydrogenase E1 component subunit beta: PDHB; dihydrolipoyl dehydrogenase: DLD (417699); pyruvate dehydrogenase E2 component (dihydrolipoyllysine-residue acetyltransferase): DLAT.
4. Enzyme N6-(dihydrolipoyl)lysine <=> Enzyme N6-(lipoyl)lysine. Enzyme N6-(dihydrolipoyl)lysine + NAD+ <=> Enzyme N6-(lipoyl)lysine + NADH + H+ (R07618, EC 1.8.1.4). Catalysed by dihydrolipoyl dehydrogenase: DLD.

[Glycine cleavage system (module M00621, complete in this genome)]
1. Glycine + Lipoylprotein <=> [Protein]-S8-aminomethyldihydrolipoyllysine + CO2 (R03425, EC 1.4.4.2). Catalysed by glycine cleavage system P protein (glycine dehydrogenase): GLDC (374222).
2. [Protein]-S8-aminomethyldihydrolipoyllysine + Tetrahydrofolate <=> Dihydrolipoylprotein + 5,10-Methylenetetrahydrofolate + Ammonia (R04125, EC 2.1.2.10). Catalysed by glycine cleavage system T protein (aminomethyltransferase): AMT (395566).
3. Dihydrolipoylprotein <=> Lipoylprotein. Dihydrolipoylprotein + NAD+ <=> Lipoylprotein + NADH + H+ (R03815, EC 1.8.1.4). Catalysed by dihydrolipoyl dehydrogenase: DLD.
4. From the substrate of step 2: Glycine + Tetrahydrofolate => Ammonia + 5,10-Methylenetetrahydrofolate. Glycine + Tetrahydrofolate + NAD+ <=> 5,10-Methylenetetrahydrofolate + Ammonia + CO2 + NADH + H+ (R01221, EC 1.4.1.27). Catalysed by glycine cleavage system P protein (glycine dehydrogenase): GLDC; dihydrolipoyl dehydrogenase: DLD; glycine cleavage system T protein (aminomethyltransferase): AMT; glycine cleavage system H protein: GCSH (415803).

[Lipoic acid biosynthesis, animals and bacteria, octanoyl-ACP => dihydrolipoyl-H => dihydrolipoyl-E2 (module M00883, complete in this genome)]
1. Octanoyl-[acp] => [Glycine cleavage system H]-N6-octanoyl-L-lysine. Octanoyl-[acp] + Glycine cleavage system H <=> [Glycine cleavage system H]-N6-octanoyl-L-lysine + Acyl-carrier protein (R12428, EC 2.3.1.181). Catalysed by lipoyl(octanoyl) transferase 2: LIPT2 (107052471).
2. [Glycine cleavage system H]-N6-octanoyl-L-lysine => Dihydrolipoylprotein. [Glycine cleavage system H]-N6-octanoyl-L-lysine + [Fe-S] cluster scaffold protein carrying a [4Fe-4S]2+ cluster + 2 S-Adenosyl-L-methionine + 2 Reduced [2Fe-2S] ferredoxin + 8 H+ <=> Dihydrolipoylprotein + [Fe-S] cluster scaffold protein + 2 Hydrogen sulfide + 4 Fe2+ + 2 L-Methionine + 2 5'-Deoxyadenosine + 2 Oxidized [2Fe-2S] ferredoxin (R12424, EC 2.8.1.8). Catalysed by lipoyl synthase: LIAS (422791).
3. Dihydrolipoylprotein => Enzyme N6-(dihydrolipoyl)lysine. Dihydrolipoylprotein + Lipoyl-carrier protein E2 <=> Glycine cleavage system H + Enzyme N6-(dihydrolipoyl)lysine (R12432, EC 2.3.1.204). Catalysed by lipoyltransferase 1: LIPT1 (418697).

[Lipoic acid biosynthesis, plants and bacteria, octanoyl-ACP => dihydrolipoyl-E2/H (module M00881, partly present)]
1. Octanoyl-[acp] => [Lipoyl-carrier protein E2]-N6-octanoyl-L-lysine. Octanoyl-[acp] + Lipoyl-carrier protein E2 <=> [Lipoyl-carrier protein E2]-N6-octanoyl-L-lysine + Acyl-carrier protein (R12427, EC 2.3.1.181). Catalysed by lipoyltransferase 1: LIPT1.
2. [Lipoyl-carrier protein E2]-N6-octanoyl-L-lysine => Enzyme N6-(dihydrolipoyl)lysine. [Lipoyl-carrier protein E2]-N6-octanoyl-L-lysine + [Fe-S] cluster scaffold protein carrying a [4Fe-4S]2+ cluster + 2 S-Adenosyl-L-methionine + 2 Reduced [2Fe-2S] ferredoxin + 8 H+ <=> Enzyme N6-(dihydrolipoyl)lysine + [Fe-S] cluster scaffold protein + 2 Hydrogen sulfide + 4 Fe2+ + 2 L-Methionine + 2 5'-Deoxyadenosine + 2 Oxidized [2Fe-2S] ferredoxin (R12423, EC 2.8.1.8). Catalysed by lipoyl synthase: LIAS.
3. From the substrate of step 1: Octanoyl-[acp] => [Glycine cleavage system H]-N6-octanoyl-L-lysine. Reaction R12428 (LIPT2), as in step 1 of module M00883.
4. [Glycine cleavage system H]-N6-octanoyl-L-lysine => Dihydrolipoylprotein. Reaction R12424 (LIAS), as in step 2 of module M00883.

[Further reactions]
Links Enzyme N6-(dihydrolipoyl)lysine + 2-Methylpropanoyl-CoA and [Dihydrolipoyllysine-residue (2-methylpropanoyl)transferase] S-(2-methylpropanoyl)dihydrolipoyllysine. 2-Methylpropanoyl-CoA + Enzyme N6-(dihydrolipoyl)lysine <=> CoA + [Dihydrolipoyllysine-residue (2-methylpropanoyl)transferase] S-(2-methylpropanoyl)dihydrolipoyllysine (R02662, EC 2.3.1.168). Catalysed by 2-oxoisovalerate dehydrogenase E2 component (dihydrolipoyl transacylase): DBT (395374).
Links Enzyme N6-(dihydrolipoyl)lysine + (S)-2-Methylbutanoyl-CoA and [Dihydrolipoyllysine-residue (2-methylpropanoyl)transferase] S-(2-methylbutanoyl)dihydrolipoyllysine. (S)-2-Methylbutanoyl-CoA + Enzyme N6-(dihydrolipoyl)lysine <=> CoA + [Dihydrolipoyllysine-residue (2-methylpropanoyl)transferase] S-(2-methylbutanoyl)dihydrolipoyllysine (R03174, EC 2.3.1.168). Catalysed by 2-oxoisovalerate dehydrogenase E2 component (dihydrolipoyl transacylase): DBT.
Links Enzyme N6-(dihydrolipoyl)lysine + 3-Methylbutanoyl-CoA and [Dihydrolipoyllysine-residue (2-methylpropanoyl)transferase] S-(3-methylbutanoyl)dihydrolipoyllysine. 3-Methylbutanoyl-CoA + Enzyme N6-(dihydrolipoyl)lysine <=> CoA + [Dihydrolipoyllysine-residue (2-methylpropanoyl)transferase] S-(3-methylbutanoyl)dihydrolipoyllysine (R04097, EC 2.3.1.168). Catalysed by 2-oxoisovalerate dehydrogenase E2 component (dihydrolipoyl transacylase): DBT.
2-Oxoglutarate + Thiamin diphosphate => 3-Carboxy-1-hydroxypropyl-ThPP. 2-Oxoglutarate + Thiamin diphosphate <=> 3-Carboxy-1-hydroxypropyl-ThPP + CO2 (R00621, EC 1.2.4.2). Catalysed by 2-oxoglutarate dehydrogenase E1 component: OGDHL (423618), OGDH (426429).
3-Carboxy-1-hydroxypropyl-ThPP + Enzyme N6-(lipoyl)lysine <=> [Dihydrolipoyllysine-residue succinyltransferase] S-succinyldihydrolipoyllysine + Thiamin diphosphate (R03316, EC 1.2.4.2). Catalysed by 2-oxoglutarate dehydrogenase E1 component: OGDHL, OGDH.
Links Thiamin diphosphate + 3-Methyl-2-oxobutanoic acid and 2-Methyl-1-hydroxypropyl-ThPP. 3-Methyl-2-oxobutanoic acid + Thiamin diphosphate <=> 2-Methyl-1-hydroxypropyl-ThPP + CO2 (R07599, EC 1.2.4.4). Catalysed by 2-oxoisovalerate dehydrogenase E1 component subunit alpha: BCKDHA (374210); 2-oxoisovalerate dehydrogenase E1 component subunit beta: BCKDHB (395375).
Links 2-Methyl-1-hydroxypropyl-ThPP + Enzyme N6-(lipoyl)lysine and Thiamin diphosphate + [Dihydrolipoyllysine-residue (2-methylpropanoyl)transferase] S-(2-methylpropanoyl)dihydrolipoyllysine. 2-Methyl-1-hydroxypropyl-ThPP + Enzyme N6-(lipoyl)lysine <=> [Dihydrolipoyllysine-residue (2-methylpropanoyl)transferase] S-(2-methylpropanoyl)dihydrolipoyllysine + Thiamin diphosphate (R07600, EC 1.2.4.4). Catalysed by 2-oxoisovalerate dehydrogenase E1 component subunit alpha: BCKDHA; 2-oxoisovalerate dehydrogenase E1 component subunit beta: BCKDHB.
Links Thiamin diphosphate + 4-Methyl-2-oxopentanoate and 3-Methyl-1-hydroxybutyl-ThPP. 4-Methyl-2-oxopentanoate + Thiamin diphosphate <=> 3-Methyl-1-hydroxybutyl-ThPP + CO2 (R07601, EC 1.2.4.4). Catalysed by 2-oxoisovalerate dehydrogenase E1 component subunit alpha: BCKDHA; 2-oxoisovalerate dehydrogenase E1 component subunit beta: BCKDHB.
Links 3-Methyl-1-hydroxybutyl-ThPP + Enzyme N6-(lipoyl)lysine and Thiamin diphosphate + [Dihydrolipoyllysine-residue (2-methylpropanoyl)transferase] S-(3-methylbutanoyl)dihydrolipoyllysine. 3-Methyl-1-hydroxybutyl-ThPP + Enzyme N6-(lipoyl)lysine <=> [Dihydrolipoyllysine-residue (2-methylpropanoyl)transferase] S-(3-methylbutanoyl)dihydrolipoyllysine + Thiamin diphosphate (R07602, EC 1.2.4.4). Catalysed by 2-oxoisovalerate dehydrogenase E1 component subunit alpha: BCKDHA; 2-oxoisovalerate dehydrogenase E1 component subunit beta: BCKDHB.
Links Thiamin diphosphate + (S)-3-Methyl-2-oxopentanoic acid and 2-Methyl-1-hydroxybutyl-ThPP. (S)-3-Methyl-2-oxopentanoic acid + Thiamin diphosphate <=> 2-Methyl-1-hydroxybutyl-ThPP + CO2 (R07603, EC 1.2.4.4). Catalysed by 2-oxoisovalerate dehydrogenase E1 component subunit alpha: BCKDHA; 2-oxoisovalerate dehydrogenase E1 component subunit beta: BCKDHB.
Links 2-Methyl-1-hydroxybutyl-ThPP + Enzyme N6-(lipoyl)lysine and Thiamin diphosphate + [Dihydrolipoyllysine-residue (2-methylpropanoyl)transferase] S-(2-methylbutanoyl)dihydrolipoyllysine. 2-Methyl-1-hydroxybutyl-ThPP + Enzyme N6-(lipoyl)lysine <=> [Dihydrolipoyllysine-residue (2-methylpropanoyl)transferase] S-(2-methylbutanoyl)dihydrolipoyllysine + Thiamin diphosphate (R07604, EC 1.2.4.4). Catalysed by 2-oxoisovalerate dehydrogenase E1 component subunit alpha: BCKDHA; 2-oxoisovalerate dehydrogenase E1 component subunit beta: BCKDHB.
Thiamin diphosphate + 2-Oxoadipate => 4-Carboxy-1-hydroxybutyryl-ThPP. 2-Oxoadipate + Thiamin diphosphate <=> 4-Carboxy-1-hydroxybutyryl-ThPP + CO2 (R13166, EC 1.2.4.-). Catalysed by 2-oxoadipate dehydrogenase E1 component: DHTKD1 (426076).
4-Carboxy-1-hydroxybutyryl-ThPP + Enzyme N6-(lipoyl)lysine <=> [Dihydrolipoyllysine-residue succinyltransferase] S-glutaryldihydrolipoyllysine + Thiamin diphosphate (R13167, EC 1.2.4.-). Catalysed by 2-oxoadipate dehydrogenase E1 component: DHTKD1.
[Dihydrolipoyllysine-residue succinyltransferase] S-glutaryldihydrolipoyllysine => Enzyme N6-(dihydrolipoyl)lysine + Glutaryl-CoA. Glutaryl-CoA + Enzyme N6-(dihydrolipoyl)lysine <=> CoA + [Dihydrolipoyllysine-residue succinyltransferase] S-glutaryldihydrolipoyllysine (R02571, EC 2.3.1.61). Catalysed by 2-oxoglutarate dehydrogenase E2 component (dihydrolipoamide succinyltransferase): DLST (423357).
[Dihydrolipoyllysine-residue succinyltransferase] S-succinyldihydrolipoyllysine => Succinyl-CoA + Enzyme N6-(dihydrolipoyl)lysine. Succinyl-CoA + Enzyme N6-(dihydrolipoyl)lysine <=> CoA + [Dihydrolipoyllysine-residue succinyltransferase] S-succinyldihydrolipoyllysine (R02570, EC 2.3.1.61). Catalysed by 2-oxoglutarate dehydrogenase E2 component (dihydrolipoamide succinyltransferase): DLST.
Lipoyl-AMP => Enzyme N6-(lipoyl)lysine. Lipoyl-AMP + Lipoyl-carrier protein E2 <=> Enzyme N6-(lipoyl)lysine + AMP (R12450). Catalysed by lipoyltransferase 1: LIPT1.

[Modules complete in this genome]
Glycine cleavage system (M00621)
Pyruvate oxidation, pyruvate => acetyl-CoA (M00307)
Lipoic acid biosynthesis, eukaryotes, octanoyl-ACP => dihydrolipoyl-H (M00882)
Lipoic acid biosynthesis, animals and bacteria, octanoyl-ACP => dihydrolipoyl-H => dihydrolipoyl-E2 (M00883)
